A KEGG organism pathway
Organism: Candidatus Thiodictyon syntrophicum (Prokaryotes > Bacteria > other Gammaproteobacteria > Thiodictyon)
The steps and any description are KEGG's general ones. This genome's genes are matched to them by orthology.
Only part of this genome's gene assignments is listed here.

## Interactions and regulation (reference wiring, genes placed by orthology)
- THSYN_04315 [cheA] activates THSYN_04325 [cheB] group (THSYN_04325 [cheB], THSYN_01965 [cheBR], THSYN_02150 [cheBR], THSYN_14420 [cheBR]) by phosphorylation.
- THSYN_04325 [cheB] group activates and inhibits THSYN_04330 [mcp] by demethylation.
- THSYN_04330 [mcp] activates the complex of THSYN_04300 [cheW]/THSYN_18465 [cheW] + THSYN_04315 [cheA].
- THSYN_04320 [cheR] group (THSYN_04320 [cheR], THSYN_01965 [cheBR], THSYN_02150 [cheBR], THSYN_14420 [cheBR]) activates and inhibits THSYN_04330 [mcp] by methylation.

## Genes
- THSYN_04320: hypothetical protein [K00575; EC 2.1.1.80]
- THSYN_04330: methyl-accepting chemotaxis protein [K03406]
- THSYN_04315: hybrid sensor histidine kinase/response regulator [K03407; EC 2.7.13.3]
- THSYN_04300: chemotaxis protein CheW [K03408]
- THSYN_18465: hypothetical protein [K03408]
- THSYN_04325: chemotaxis response regulator protein-glutamate methylesterase [K03412; EC 3.1.1.61, 3.5.1.44]
- THSYN_01965: hypothetical protein [K13924; EC 2.1.1.80, 3.1.1.61]
- THSYN_02150: hypothetical protein [K13924; EC 2.1.1.80, 3.1.1.61]
- THSYN_14420: hypothetical protein [K13924; EC 2.1.1.80, 3.1.1.61]

This pathway is Bacterial chemotaxis - Candidatus Thiodictyon syntrophicum.
KEGG pathway tsy02030
Class: Cellular Processes > Cell motility
